EMBL GEMs Myroides phaeus DSM 23313: TCA cycle
Organism: Myroides phaeus DSM 23313
3 reactions and 5 genes.
The model file names no subsystems; reactions are grouped by the subsystem or pathway that their identifiers have in BiGG, VMH, KEGG or MetaCyc, so a group may be only a fragment of its pathway.

1. Pyruvate carboxylase (PC), EC 6.4.1.1
   ATP + Bicarbonate + Pyruvate => ADP + H+ + Oxaloacetate + Phosphate  (cytosol)
   Genes: WP_090410178.1 or (WP_090410177.1 and WP_090410178.1)

2. Pyruvate dehydrogenase (dihydrolipoamide dehydrogenase) reversible (PDHcr), EC 1.8.1.4
   NAD+ + Dihydrolipoamide => H+ + NADH + Lipoamide  (cytosol)
   Genes: WP_090409223.1 or WP_090409782.1

3. Oxoglutarate dehydrogenase (lipoamide) (AKGDa), EC 1.2.4.2
   2-Oxoglutarate + H+ + Lipoamide <=> CO2 + S Succinyldihydrolipoamide  (cytosol)
   Genes: WP_090405656.1

Genes: WP_090405656.1, WP_090410178.1, WP_090410177.1, WP_090409223.1, WP_090409782.1